Pathway: Folate biosynthesis - Leptospirillum sp. Group II
KEGG pathway leg00790
Organism: Leptospirillum sp. Group II (Prokaryotes > Bacteria > Nitrospirota > Leptospirillum)
Derived from the reference map by orthology, which does not show that the pathway is active here.
Class: Metabolism > Metabolism of cofactors and vitamins

[PreQ1 biosynthesis, GTP => 7-Aminomethyl-7-deazaguanine (module M00988, complete in this genome)]
(1) GTP => Formamidopyrimidine nucleoside triphosphate. GTP + H2O <=> Formamidopyrimidine nucleoside triphosphate (R00428, EC 3.5.4.16). Catalysed by GTP cyclohydrolase IA: ABH19_05805.
(2) Formamidopyrimidine nucleoside triphosphate => 2,5-Diaminopyrimidine nucleoside triphosphate. Formamidopyrimidine nucleoside triphosphate + H2O <=> 2,5-Diaminopyrimidine nucleoside triphosphate + Formate (R05046, EC 3.5.4.16). Catalysed by GTP cyclohydrolase IA: ABH19_05805.
(3) 2,5-Diaminopyrimidine nucleoside triphosphate <=> 2,5-Diamino-6-(5'-triphosphoryl-3',4'-trihydroxy-2'-oxopentyl)-amino-4-oxopyrimidine (R05048, EC 3.5.4.16). Catalysed by GTP cyclohydrolase IA: ABH19_05805.
(4) 2,5-Diamino-6-(5'-triphosphoryl-3',4'-trihydroxy-2'-oxopentyl)-amino-4-oxopyrimidine => 7,8-Dihydroneopterin 3'-triphosphate. 7,8-Dihydroneopterin 3'-triphosphate + H2O <=> 2,5-Diamino-6-(5'-triphosphoryl-3',4'-trihydroxy-2'-oxopentyl)-amino-4-oxopyrimidine (R04639, EC 3.5.4.16). Catalysed by GTP cyclohydrolase IA: ABH19_05805.
(5) 7,8-Dihydroneopterin 3'-triphosphate => 6-Carboxy-5,6,7,8-tetrahydropterin. 7,8-Dihydroneopterin 3'-triphosphate + H2O <=> 6-Carboxy-5,6,7,8-tetrahydropterin + Acetaldehyde + Triphosphate (R09959, EC 4.1.2.50). Catalysed by 6-pyruvoyltetrahydropterin/6-carboxytetrahydropterin synthase: ABH19_00565.
(6) 6-Carboxy-5,6,7,8-tetrahydropterin => 7-Carboxy-7-carbaguanine. 6-Carboxy-5,6,7,8-tetrahydropterin <=> 7-Carboxy-7-carbaguanine + Ammonia (R10002, EC 4.3.99.3). Catalysed by 7-carboxy-7-deazaguanine synthase: ABH19_00030.
(7) 7-Carboxy-7-carbaguanine => 7-Cyano-7-carbaguanine. 2 ATP + Ammonia + 7-Carboxy-7-carbaguanine <=> 2 AMP + 2 Diphosphate + 7-Cyano-7-carbaguanine (R09978, EC 6.3.4.20). Catalysed by 7-cyano-7-deazaguanine synthase: ABH19_00035.
(8) 7-Cyano-7-carbaguanine => 7-Aminomethyl-7-carbaguanine. 7-Aminomethyl-7-carbaguanine + 2 NADP+ <=> 7-Cyano-7-carbaguanine + 2 NADPH + 2 H+ (R07605, EC 1.7.1.13). Catalysed by 7-cyano-7-deazaguanine reductase: ABH19_07915.

[Further reactions]
* 7,8-Dihydroneopterin => 6-(Hydroxymethyl)-7,8-dihydropterin. 7,8-Dihydroneopterin <=> Glycolaldehyde + 6-(Hydroxymethyl)-7,8-dihydropterin (R03504, EC 4.1.2.25). Catalysed by 7,8-dihydroneopterin aldolase/epimerase/oxygenase: ABH19_12880.
* 6-(Hydroxymethyl)-7,8-dihydropterin => Dihydropteroate. 6-(Hydroxymethyl)-7,8-dihydropterin + 4-Aminobenzoate <=> Dihydropteroate + H2O (R03066, EC 2.5.1.15). Catalysed by dihydropteroate synthase: ABH19_10505.
* 6-Hydroxymethyl-7,8-dihydropterin diphosphate => Dihydropteroate. 6-Hydroxymethyl-7,8-dihydropterin diphosphate + 4-Aminobenzoate <=> Diphosphate + Dihydropteroate (R03067, EC 2.5.1.15). Catalysed by dihydropteroate synthase: ABH19_10505.
* Dihydropteroate => Dihydrofolate. ATP + Dihydropteroate + L-Glutamate <=> ADP + Orthophosphate + Dihydrofolate (R02237, EC 6.3.2.12, 6.3.2.17). Catalysed by dihydrofolate synthase / folylpolyglutamate synthase: ABH19_10245.
* GTP => 2,5-Diamino-6-(5-phospho-D-ribosylamino)pyrimidin-4(3H)-one. GTP + 4 H2O <=> Formate + 2,5-Diamino-6-(5-phospho-D-ribosylamino)pyrimidin-4(3H)-one + 2 Orthophosphate (R00425, EC 3.5.4.25). Catalysed by 3,4-dihydroxy 2-butanone 4-phosphate synthase / GTP cyclohydrolase II: ABH19_06965.
* 7,8-Dihydroneopterin 3'-triphosphate => 6-Pyruvoyltetrahydropterin. 7,8-Dihydroneopterin 3'-triphosphate <=> 6-Pyruvoyltetrahydropterin + Triphosphate (R04286, EC 4.2.3.12). Catalysed by 6-pyruvoyltetrahydropterin/6-carboxytetrahydropterin synthase: ABH19_00565.
* 7,8-Dihydroneopterin => 7,8-Dihydroxanthopterin. 7,8-Dihydroneopterin + Oxygen <=> 7,8-Dihydroxanthopterin + Formate + Glycolaldehyde (R11037, EC 1.13.11.81). Catalysed by 7,8-dihydroneopterin aldolase/epimerase/oxygenase: ABH19_12880.
* 7,8-Dihydroneopterin <=> 7,8-Dihydromonapterin (R11073, EC 5.1.99.8). Catalysed by 7,8-dihydroneopterin aldolase/epimerase/oxygenase: ABH19_12880.
* Tetrahydrofolate <=> THF-L-glutamate. ATP + Tetrahydrofolate + L-Glutamate <=> ADP + Orthophosphate + THF-L-glutamate (R00942, EC 6.3.2.17). Catalysed by dihydrofolate synthase / folylpolyglutamate synthase: ABH19_10245.
* THF-polyglutamate <=> THF-polyglutamate. ATP + THF-polyglutamate(n) + L-Glutamate <=> ADP + Orthophosphate + THF-polyglutamate(n+1) (R04241, EC 6.3.2.17). Catalysed by dihydrofolate synthase / folylpolyglutamate synthase: ABH19_10245.

[Modules complete in this genome]
* PreQ1 biosynthesis, GTP => 7-Aminomethyl-7-deazaguanine (M00988)
